HSP90AB1
Organism: Homo sapiens

Predicted complexes listed under this subunit:
RECQL5, HSP90AB1, PRKCH, PRKCE, TOP3A, PRKD1 [Compleat, NetworkBlast]
HSP90AB1, HSPA1L, TAB1, MAPK6, MAPKAPK5, MTG2 [Compleat, NetworkBlast]
HMGCR, HSP90AB1, TUBA4A, ARHGAP1, TAX1BP1, STARD13 [Compleat, NetworkBlast]
PIAS1, PIAS2, HSP90AB1, BRCA1, SUMO3, SUMO2, SUMO1, UBE2I, PIAS4, SENP2, SAE1, UBA2 [Compleat, NetworkBlast]
TRAPPC3, TRAPPC6A, HSP90AB1, TRAPPC2B, TRAPPC10, FASN, TRAPPC5, TRAPPC4, TRAPPC8, TRAPPC1 [Compleat, NetworkBlast]
HSP90AB1, CAPN3, MAP2K2, CDK7, CDK9, AFF3, BTK, ITK, FKBP5, STK32C, MYLK4, PSKH2, SMYD3, AGO3, CDK11A, AKT3 [hu.MAP2]